Secondary metabolism > phenolics > flavonoid biosynthesis > flavanones
Brassica rapa, MapMan bin assignment (PLAZA 5.0)

Identifier: 9.2.2.3
Parent bin: Secondary metabolism > phenolics > flavonoid biosynthesis
Child terms with annotated genes: Secondary metabolism > phenolics > flavonoid biosynthesis > flavanones > chalcone isomerase (4)

Secondary metabolism > phenolics > flavonoid biosynthesis > flavanones > chalcone isomerase (4):
- BraA03t15453Z
- BraA07t29921Z
- BraA09t40267Z
- BraA10t45137Z
